MapMan bin: Redox homeostasis > low-molecular-weight scavengers > ascorbate biosynthesis > GDP-D-mannose-epimerase (GME)
Species: Cyanidioschyzon merolae
Database: MapMan bin assignment (Mercator4 X4, Ensembl Plants 39)
Identifier: 10.3.1.4
Parent bin: Redox homeostasis > low-molecular-weight scavengers > ascorbate biosynthesis

Genes assigned to this bin (1):
- CYME_CMS308C (unknown suger epimerase)
